Biotin biosynthesis in Merismopedia glauca CCAP 1448/3

Class: Cofactor biosynthesis. Proteins placed by automatic annotation (unreviewed entries).

Sub-pathway: biotin from 7,8-diaminononanoate
Step 1 of 2: dethiobiotin synthase (EC 6.3.3.3). Genes: bioD (C7B64_07815, A0A2T1C5K5)
  (7R,8S)-7,8-diammoniononanoate + CO2 + ATP = (4R,5S)-dethiobiotin + ADP + phosphate + 3 H(+) [RHEA:15805]
  (7R,8S)-8-amino-7-(carboxyamino)nonanoate + ATP = (4R,5S)-dethiobiotin + ADP + phosphate + H(+) [RHEA:63684]
Step 2 of 2: biotin synthase (EC 2.8.1.6). Genes: bioB (C7B64_08020, A0A2T1C5H3)
  (4R,5S)-dethiobiotin + (sulfur carrier)-SH + 2 reduced [2Fe-2S]-[ferredoxin] + 2 S-adenosyl-L-methionine = (sulfur carrier)-H + biotin + 2 5'-deoxyadenosine + 2 L-methionine + 2 oxidized [2Fe-2S]-[ferredoxin] [RHEA:22060]

Not placed at a step:
Member: 8-amino-7-oxononanoate synthase (EC 2.3.1.47). Genes: bioF (C7B64_10590, A0A2T1C473)
  6-carboxyhexanoyl-[ACP] + L-alanine + H(+) = (8S)-8-amino-7-oxononanoate + holo-[ACP] + CO2 [RHEA:42288]
Member: 8-amino-7-oxononanoate carboxylating dehydrogenase (EC 2.6.1.121). Genes: bioU (C7B64_20580, A0A2T1BYR9)
  (8S)-8-amino-7-oxononanoate + L-lysyl-[protein] + NADH + H(+) = N(6)-[(2S,3R)-2-amino-8-carboxyoctan-3-yl]-L-lysyl-[protein] + NAD(+) + H2O [RHEA:63672]
  (8S)-8-amino-7-oxononanoate + L-lysyl-[protein] + NADPH + H(+) = N(6)-[(2S,3R)-2-amino-8-carboxyoctan-3-yl]-L-lysyl-[protein] + NADP(+) + H2O [RHEA:63664]
  N(6)-[(2S,3R)-2-amino-8-carboxyoctan-3-yl]-L-lysyl-[protein] + CO2 + NAD(+) + H2O = (7R,8S)-8-amino-7-(carboxyamino)nonanoate + (S)-2-amino-6-oxohexanoyl-[protein] + NADH + 3 H(+) [RHEA:63676]
  (8S)-8-amino-7-oxononanoate + L-lysyl-[protein] + CO2 = (7R,8S)-8-amino-7-(carboxyamino)nonanoate + (S)-2-amino-6-oxohexanoyl-[protein] + 2 H(+) [RHEA:63660]
  N(6)-[(2S,3R)-2-amino-8-carboxyoctan-3-yl]-L-lysyl-[protein] + CO2 + NADP(+) + H2O = (7R,8S)-8-amino-7-(carboxyamino)nonanoate + (S)-2-amino-6-oxohexanoyl-[protein] + NADPH + 3 H(+) [RHEA:63668]
